Lipoprotein biosynthesis (diacylglyceryl transfer) in Nocardia amikacinitolerans

Class: Protein modification. Proteins placed by automatic annotation (unreviewed entries).

Member: phosphatidylglycerol--prolipoprotein diacylglyceryl transferase (EC 2.5.1.145). Genes: lgt (SAMN04244553_0049, A0A285LXZ1)
  L-cysteinyl-[prolipoprotein] + a 1,2-diacyl-sn-glycero-3-phospho-(1'-sn-glycerol) = an S-1,2-diacyl-sn-glyceryl-L-cysteinyl-[prolipoprotein] + sn-glycerol 1-phosphate + H(+) [RHEA:56712]
